Clusters of the STRING functional association network
Organism: Pantoea dispersa

SOS response: umuC, KTS00797.1, dinB, KTS00470.1, recN, KTR98405.1, umuC-2, KTR98572.1, umuC-3, KTR98574.1, sulA
impB/mucB/samB family, and Peptidase S24-like: umuC, KTS00797.1, umuC-2, KTR98572.1, umuC-3, KTR98574.1
Mixed, incl. L,D-transpeptidase catalytic domain, and Patatin-like phospholipase: KTS01590.1, rssA, KTS00587.1, KTS00003.1, KTS00004.1, KTS00005.1, elyC, KTS00143.1, srkA, sfsA, KTR97709.1
Mixed, incl. Patatin-like phospholipase, and Protein serine kinase activity: KTS01590.1, rssA, KTS00587.1, srkA, sfsA, KTR97709.1
L,D-transpeptidase catalytic domain, and DUF218 domain: KTS00003.1, KTS00004.1, KTS00005.1, elyC, KTS00143.1
Mixed, incl. Zinc ion transport, and Copper ion binding: mscS, lpxT, KTS01104.1, KTS01164.1, znuB, znuC, znuA, mepM, KTS00962.1, zntA, KTS00144.1, KTS00145.1, KTS00180.1, KTS00181.1, KTS00182.1, zitB, cueR, copA, recR, KTS00323.1, apt, KTS00326.1, KTS00328.1, KTS00333.1, KTS00334.1, KTS00335.1, KTS00336.1, KTS00419.1, fieF, arsC, mntH, zntB, rnb, KTR99168.1, KTR99169.1, KTR98903.1, KTR98685.1, KTR98849.1, KTR98713.1, KTR98714.1, arsC-2, KTR98461.1, KTR98511.1, nudE, cueO, KTR97561.1, KTR97215.1, zupT, ftsP, mdtI, mdtJ, cysQ, cpdB, KTR96992.1, zntR
Mixed, incl. Zinc ion transport, and Copper ion binding: mscS, zntA, KTS00144.1, KTS00145.1, KTS00180.1, KTS00181.1, KTS00182.1, zitB, cueR, copA, recR, KTS00323.1, apt, KTS00326.1, KTS00328.1, fieF, arsC, mntH, zntB, KTR98685.1, KTR98849.1, KTR98713.1, KTR98714.1, arsC-2, KTR98461.1, KTR98511.1, nudE, cueO, KTR97561.1, KTR97215.1, zupT, ftsP, KTR96992.1, zntR
Mixed, incl. Copper ion binding, and Response to arsenic-containing substance: mscS, zntA, KTS00180.1, KTS00181.1, KTS00182.1, zitB, cueR, copA, fieF, arsC, mntH, KTR98849.1, KTR98713.1, KTR98714.1, arsC-2, nudE, cueO, KTR97561.1, KTR97215.1, zupT, ftsP, KTR96992.1, zntR
Mixed, incl. Copper ion binding, and Zinc ion transport: zntA, KTS00180.1, KTS00181.1, KTS00182.1, zitB, cueR, copA, fieF, mntH, nudE, cueO, KTR97561.1, KTR97215.1, zupT, ftsP, KTR96992.1, zntR
Mixed, incl. Multicopper oxidase, and Heavy-metal-associated domain: zntA, cueR, copA, fieF, mntH, cueO, KTR97561.1, KTR97215.1, zupT, ftsP
Zinc ion transport, and Heavy-metal-associated domain: zntA, fieF, mntH, KTR97215.1, zupT
Multicopper oxidase, and Heavy-metal-associated domain: cueR, copA, cueO, KTR97561.1, ftsP
Response to arsenic-containing substance, and Helix_turn_helix, Arsenical Resistance Operon Repressor: mscS, arsC, KTR98849.1, KTR98713.1, KTR98714.1, arsC-2
Mixed, incl. Zinc ion transmembrane transport, and Pfam phage integrase family: KTS00144.1, KTS00145.1, recR, KTS00323.1, apt, KTS00326.1, KTS00328.1, zntB, KTR98685.1, KTR98461.1, KTR98511.1
Zinc ion transmembrane transport, and Pfam phage integrase family: KTS00144.1, KTS00145.1, zntB, KTR98685.1, KTR98461.1, KTR98511.1
AMP salvage, and Bacterial nucleoid: recR, KTS00323.1, apt, KTS00326.1, KTS00328.1
Mixed, incl. Zinc ion transport, and Spermidine transport: lpxT, KTS01104.1, KTS01164.1, znuB, znuC, znuA, mepM, KTS00962.1, KTS00333.1, KTS00334.1, KTS00335.1, KTS00336.1, KTS00419.1, rnb, KTR99168.1, KTR99169.1, KTR98903.1, mdtI, mdtJ, cysQ, cpdB
Mixed, incl. Zinc ion transport, and CobW/HypB/UreG, nucleotide-binding domain: lpxT, KTS01104.1, znuB, znuC, znuA, mepM, KTS00962.1, KTS00333.1, KTS00334.1, KTS00335.1, KTS00336.1, KTS00419.1, rnb, KTR99168.1, KTR99169.1, KTR98903.1
Mixed, incl. Zinc-uptake complex component A periplasmic, and High-affinity zinc transmembrane transporter activity: znuB, znuC, znuA, mepM, KTS00333.1, KTS00334.1, KTS00335.1
Mixed, incl. CobW/HypB/UreG, nucleotide-binding domain, and Exoribonuclease II activity: lpxT, KTS01104.1, rnb, KTR99168.1, KTR99169.1, KTR98903.1
Mixed, incl. glycyl-tRNA aminoacylation, and DHHA1 domain: valS, aspS, glyS, glyQ, hisS, alaS
Spermidine transport, and 5-nucleotidase, C-terminal domain: KTS01164.1, mdtI, mdtJ, cysQ, cpdB
Cilium: fliR, fliQ, fliP, fliO, fliN, fliM, fliL, KTS01300.1, fliJ, fliI, fliH, fliG, fliF-2, fliE, flgA, flgB, flgC, KTS01359.1, KTS01360.1, flgF, flgG, flgH-2, flgI, flgJ-2, flgK-2, flgL-2, fliA-2, KTS01376.1, KTS01377.1, fliS-2, flhA, flhB, fliE-2, fliF, fliG-2, KTS01390.1, fliI-2, fliJ-2, KTS01393.1, fliM-2, fliN-2, fliP-2, fliQ-2, fliR-2, flhB-2, flhA-2, KTR97796.1, flgM-2, flgA-2, flgB-2, flgC-2, flgD, flgE, flgF-2, flgG-2, flgH, flgI-2, flgJ, flgK, flgL
Bacterial-type flagellum, and Bacterial flagellum biogenesis: fliR, fliQ, fliP, fliO, fliN, fliM, fliL, KTS01300.1, fliJ, fliI, fliH, fliG, fliF-2, fliE, flgA, flgB, flgC, KTS01359.1, KTS01360.1, flgF, flgG, flgH-2, flgI, flgJ-2, flgK-2, flgL-2, flhA, flhB, fliE-2, fliF, fliG-2, KTS01390.1, fliI-2, fliJ-2, KTS01393.1, fliM-2, fliN-2, fliP-2, fliQ-2, fliR-2, flhB-2, flhA-2, flgB-2, flgC-2, flgD, flgE, flgF-2, flgG-2, flgH, flgI-2, flgJ, flgK, flgL
Bacterial-type flagellum: fliR, fliQ, fliP, fliO, fliN, fliM, fliL, KTS01300.1, fliJ, fliI, fliH, fliG, fliF-2, fliE, flgA, flgB, flgC, KTS01359.1, KTS01360.1, flgF, flgG, flgH-2, flgI, flgJ-2, flgK-2, flgL-2, fliE-2, fliF, fliG-2, KTS01390.1, fliI-2, fliJ-2, KTS01393.1, fliM-2, fliN-2, flhB-2, flhA-2, flgB-2, flgC-2, flgD, flgE, flgF-2, flgG-2, flgH, flgI-2, flgJ, flgK, flgL
Bacterial-type flagellum-dependent cell motility, and FlgD Ig-like domain: flgA, flgB, flgC, KTS01359.1, KTS01360.1, flgF, flgG, flgH-2, flgI, flgJ-2, flgK-2, flgL-2, fliE-2, fliF, fliG-2, KTS01390.1, fliI-2, fliJ-2, KTS01393.1, fliM-2, fliN-2, flgB-2, flgC-2, flgD, flgE, flgF-2, flgG-2, flgH, flgI-2, flgJ, flgK, flgL
Flagella basal body rod protein, and Bacterial-type flagellum basal body, rod: flgA, flgB, flgC, KTS01359.1, KTS01360.1, flgF, flgG, flgH-2, flgI, flgJ-2, flgK-2, flgL-2, flgB-2, flgC-2, flgD, flgE, flgF-2, flgG-2, flgH, flgI-2, flgJ, flgK, flgL
Flagella basal body rod protein, and Bacterial-type flagellum basal body, distal rod: flgB, flgC, KTS01359.1, KTS01360.1, flgF, flgG, flgH-2, flgI, flgJ-2, flgK-2, flgL-2
Flagella basal body rod protein: flgB, flgC, KTS01359.1, KTS01360.1, flgF, flgG
Bacterial-type flagellum basal body, rod, and Flagellar basal body rod FlgEFG protein C-terminal: flgB-2, flgC-2, flgD, flgE, flgF-2, flgG-2, flgH, flgI-2, flgJ, flgK, flgL
Flagellar basal body rod FlgEFG protein C-terminal, and FlgD Ig-like domain: flgB-2, flgC-2, flgD, flgE, flgF-2
Cytoskeletal motor activity: fliF, fliG-2, KTS01390.1, fliI-2, fliJ-2
Cytoskeletal motor activity, and Bacterial flagellum protein export: fliR, fliQ, fliP, fliO, fliN, fliM, fliL, KTS01300.1, fliJ, fliI, fliH, fliG, fliF-2, fliE, flhB-2, flhA-2
Cytoskeletal motor activity, and Type III protein secretion system complex: fliO, fliN, fliM, fliL, KTS01300.1, fliJ, fliI, fliH, fliG, fliF-2, fliE
Cytoskeletal motor activity: fliN, fliM, fliI, fliH, fliG, fliF-2
Bacterial flagellum protein export, and Bacterial export proteins, family 1: fliR, fliQ, fliP, flhB-2, flhA-2
Bacterial flagellum protein export, and Bacterial export proteins, family 1: flhA, flhB, fliP-2, fliQ-2, fliR-2
Bacterial flagellin C-terminal helical region, and Flagellar protein FliT: KTS01323.1, fliS, fliD, KTS01326.1, KTS01327.1, KTS01328.1
Mixed, incl. RNA helicase activity, and Ribosomal protein S1-like RNA-binding domain: fusA, KTS01275.1, rnd, yebU, rpsA, dbpA, rraA, rhlB, srmB, tmcA, hrpA, rph, rne, hrpB, deaD, pnp, rrmJ, rnr
Regulation of organelle assembly, and Membrane MotB of proton-channel complex MotA/MotB: flhD, flhC, motA, motB, flhD-2, flhC-2, motA-2, motB-2
